One subsystem of EMBL GEMs Corynebacterium glutamicum ATCC 13032, a genome-scale metabolic model of Corynebacterium glutamicum ATCC 13032: 9 reactions and 6 genes.
The model file names no subsystems; reactions are grouped by the subsystem or pathway that their identifiers have in BiGG, VMH, KEGG or MetaCyc, so a group may be only a fragment of its pathway.

1. Aldehyde dehydrogenase  propanal  NAD
   H2O + NAD+ + Propanal -> 2 H+ + NADH + Propionate (n-C3:0)  (cytosol)
   Genes: NP_599784.1 or NP_601867.1

2. Aldehyde dehydrogenase  aminoacetaldehyde  NAD
   H2O + NAD+ + Aminoacetaldehyde -> Glycine + H+ + NADH  (cytosol)
   Genes: NP_599784.1 or NP_601867.1

3. Aldehyde dehydrogenase  hexanal  NAD, EC 1.2.1.3, 1.2.1.36, 1.2.1.48
   H2O + NAD+ + Hexanal -> 2 H+ + Hexanoate (n-C6:0) + NADH  (cytosol)
   Genes: NP_599784.1 or NP_601867.1

4. Arabinose reductase, EC 1.1.1.2, 1.1.1.21
   L-Arabinose + H+ + NADPH <-> NADP+ + L Arabinitol  (cytosol)
   Genes: NP_600572.1

5. Beta glucosidase  cellobiose, EC 3.2.1.21, 3.2.1.74
   H2O + Cellobiose -> 2 D-Glucose  (extracellular space)
   Genes: NP_602035.1

6. Beta glucosidase  methyl alpha D glucoside, EC 3.2.1.21
   H2O + Alpha Methyl D glucoside -> D-Glucose + Methanol  (extracellular space)
   Genes: NP_602035.1

7. Beta glucosidase, EC 3.2.1.21
   H2O + Beta Methylglucoside -> D-Glucose + Methanol  (extracellular space)
   Genes: NP_602035.1

8. Gluconokinase, EC 2.7.1.12
   ATP + D Gluconate -> 6-Phospho-D-gluconate + ADP + H+  (cytosol)
   Genes: NP_602203.1

9. Methyl cis aconitase
   2-Methylcitrate <-> Methylisocitrate  (cytosol)
   Genes: NP_601738.1

Subsystem: Carbohydrates and related molecules